# One carbon pool by folate - Croceibacterium atlanticum
KEGG pathway aay00670
Organism: Croceibacterium atlanticum (Prokaryotes > Bacteria > Alphaproteobacteria > Croceibacterium)
Derived from the reference map by orthology, which does not show that the pathway is active here.
Class: Metabolism > Metabolism of cofactors and vitamins

C1-unit interconversion, prokaryotes (module M00140, complete in this genome)
1. Tetrahydrofolate <=> 5,10-Methylenetetrahydrofolate. 5,10-Methylenetetrahydrofolate + Glycine + H2O <=> Tetrahydrofolate + L-Serine (R00945, EC 2.1.2.1). Catalysed by glycine hydroxymethyltransferase: glyA1 (WYH_00415).
2. 5,10-Methylenetetrahydrofolate <=> 5,10-Methenyltetrahydrofolate. 5,10-Methylenetetrahydrofolate + NADP+ <=> 5,10-Methenyltetrahydrofolate + NADPH (R01220, EC 1.5.1.5). Catalysed by methylenetetrahydrofolate dehydrogenase (NADP+) / methenyltetrahydrofolate cyclohydrolase: folD (WYH_02860).
3. 5,10-Methenyltetrahydrofolate <=> 10-Formyltetrahydrofolate. 5,10-Methenyltetrahydrofolate + H2O <=> 10-Formyltetrahydrofolate + H+ (R01655, EC 3.5.4.9). Catalysed by methylenetetrahydrofolate dehydrogenase (NADP+) / methenyltetrahydrofolate cyclohydrolase: folD.
4. 10-Formyltetrahydrofolate <=> Tetrahydrofolate. Tetrahydrofolate + Formate + ATP <=> ADP + Orthophosphate + 10-Formyltetrahydrofolate (R00943, EC 6.3.4.3). Catalysed by formate--tetrahydrofolate ligase: fhs (WYH_01005).

Further reactions
* Tetrahydrofolate <=> 5,10-Methylenetetrahydrofolate. [Protein]-S8-aminomethyldihydrolipoyllysine + Tetrahydrofolate <=> Dihydrolipoylprotein + 5,10-Methylenetetrahydrofolate + Ammonia (R04125, EC 2.1.2.10). Catalysed by glycine cleavage system T protein (aminomethyltransferase): gcvT_2 (WYH_02823).
* 5,10-Methylenetetrahydrofolate <=> Dihydrofolate. dUMP + 5,10-Methylenetetrahydrofolate <=> Dihydrofolate + dTMP (R02101, EC 2.1.1.45). Catalysed by thymidylate synthase: thyA (WYH_02184).
* Dihydrofolate <=> Tetrahydrofolate. Tetrahydrofolate + NAD+ <=> Dihydrofolate + NADH + H+ (R00936, EC 1.5.1.3). Catalysed by dihydrofolate reductase: folA (WYH_02377).
* Dihydrofolate <=> Tetrahydrofolate. Tetrahydrofolate + NADP+ <=> Dihydrofolate + NADPH + H+ (R00939, EC 1.5.1.3). Catalysed by dihydrofolate reductase: folA.
* 5,10-Methylenetetrahydrofolate => 5-Methyltetrahydrofolate. 5-Methyltetrahydrofolate + NAD+ <=> 5,10-Methylenetetrahydrofolate + NADH + H+ (R07168, EC 1.5.1.54). Catalysed by methylenetetrahydrofolate reductase (NADH): WYH_02862.
* 5,10-Methenyltetrahydrofolate => Folinic acid. Folinic acid <=> 5,10-Methenyltetrahydrofolate + H2O (R02300, EC 2.1.2.10). Catalysed by glycine cleavage system T protein (aminomethyltransferase): gcvT_2.
* Folinic acid => 5,10-Methenyltetrahydrofolate. ATP + Folinic acid + H+ <=> ADP + Orthophosphate + 5,10-Methenyltetrahydrofolate (R02301, EC 6.3.3.2). Catalysed by 5-formyltetrahydrofolate cyclo-ligase: WYH_00353, WYH_03312.
* 5,10-Methenyltetrahydrofolate => Tetrahydrofolate. 5'-Phosphoribosylglycinamide + 5,10-Methenyltetrahydrofolate + H2O <=> 5'-Phosphoribosyl-N-formylglycinamide + Tetrahydrofolate (R04326, EC 2.1.2.2). Catalysed by phosphoribosylglycinamide formyltransferase 1: purN (WYH_01117).
* 10-Formyltetrahydrofolate => Tetrahydrofolate. 10-Formyltetrahydrofolate + H2O <=> Formate + Tetrahydrofolate (R00944, EC 3.5.1.10). Catalysed by formyltetrahydrofolate deformylase: purU (WYH_02861).
* 10-Formyltetrahydrofolate => Tetrahydrofolate. L-Methionyl-tRNA + 10-Formyltetrahydrofolate <=> Tetrahydrofolate + N-Formylmethionyl-tRNA (R03940, EC 2.1.2.9). Catalysed by methionyl-tRNA formyltransferase: arnA (WYH_01820), fmt (WYH_01010).
* 10-Formyltetrahydrofolate <=> Tetrahydrofolate. 10-Formyltetrahydrofolate + 5'-Phosphoribosylglycinamide <=> Tetrahydrofolate + 5'-Phosphoribosyl-N-formylglycinamide (R04325, EC 2.1.2.2). Catalysed by phosphoribosylglycinamide formyltransferase 1: purN.
* 10-Formyltetrahydrofolate <=> Tetrahydrofolate. 10-Formyltetrahydrofolate + 1-(5'-Phosphoribosyl)-5-amino-4-imidazolecarboxamide <=> Tetrahydrofolate + 1-(5'-Phosphoribosyl)-5-formamido-4-imidazolecarboxamide (R04560, EC 2.1.2.3). Catalysed by phosphoribosylaminoimidazolecarboxamide formyltransferase / IMP cyclohydrolase: purH (WYH_02177).
* Folate => Tetrahydrofolate. Tetrahydrofolate + 2 NAD+ <=> Folate + 2 NADH + 2 H+ (R00937, EC 1.5.1.3). Catalysed by dihydrofolate reductase: folA.
* Folate => Tetrahydrofolate. Tetrahydrofolate + 2 NADP+ <=> Folate + 2 NADPH + 2 H+ (R00940, EC 1.5.1.3). Catalysed by dihydrofolate reductase: folA.
* Folate <=> Dihydrofolate. Dihydrofolate + NAD+ <=> Folate + NADH + H+ (R02235, EC 1.5.1.3). Catalysed by dihydrofolate reductase: folA.
* Folate <=> Dihydrofolate. Dihydrofolate + NADP+ <=> Folate + NADPH + H+ (R02236, EC 1.5.1.3). Catalysed by dihydrofolate reductase: folA.

Modules complete in this genome
* C1-unit interconversion, prokaryotes (M00140)
* Glycine cleavage system (M00621)
